Pathway: Glutathione metabolism - Mucilaginibacter sabulilitoris
KEGG pathway msab00480
Organism: Mucilaginibacter sabulilitoris (Prokaryotes > Bacteria > Bacteroidota > Mucilaginibacter)
Derived from the reference map by orthology, which does not show that the pathway is active here.
Class: Metabolism > Metabolism of other amino acids

Reactions
  L-Glutamate => gamma-L-Glutamyl-L-cysteine. ATP + L-Glutamate + L-Cysteine <=> ADP + Orthophosphate + gamma-L-Glutamyl-L-cysteine (R00894, EC 6.3.2.2). Catalysed by glutamate---cysteine ligase / carboxylate-amine ligase: SNE25_30045.
  Glutathione => Glutathione disulfide. Hydrogen peroxide + 2 Glutathione <=> Glutathione disulfide + 2 H2O (R00274, EC 1.11.1.9). Catalysed by glutathione peroxidase: SNE25_02080, SNE25_27615.
  Glutathione => Cys-Gly + L-Glutamate. Glutathione + H2O <=> Cys-Gly + L-Glutamate (R00494, EC 3.4.19.13). Catalysed by gamma-glutamyltranspeptidase / glutathione hydrolase: SNE25_00885, ggt (SNE25_29065).
  Cys-Gly => Glycine + L-Cysteine. Cys-Gly + H2O <=> L-Cysteine + Glycine (R00899, EC 3.4.11.2). Catalysed by aminopeptidase N: SNE25_00125.
  Glutathione + L-Amino acid => (5-L-Glutamyl)-L-amino acid + Cys-Gly. Glutathione + L-Amino acid <=> Cys-Gly + (5-L-Glutamyl)-L-amino acid (R01262, EC 2.3.2.2). Catalysed by gamma-glutamyltranspeptidase / glutathione hydrolase: SNE25_00885, ggt.
  R-S-Glutathione => R-S-Cysteinylglycine + L-Glutamate. R-S-Glutathione + H2O <=> R-S-Cysteinylglycine + L-Glutamate (R03916, EC 2.3.2.2). Catalysed by gamma-glutamyltranspeptidase / glutathione hydrolase: SNE25_00885, ggt.
  R-S-Cysteinylglycine => S-Substituted L-cysteine + Glycine. R-S-Cysteinylglycine + H2O <=> S-Substituted L-cysteine + Glycine (R04951, EC 3.4.11.2). Catalysed by aminopeptidase N: SNE25_00125.
  NADP+ => NADPH. Isocitrate + NADP+ <=> 2-Oxoglutarate + CO2 + NADPH + H+ (R00267, EC 1.1.1.42). Catalysed by isocitrate dehydrogenase: SNE25_13875, SNE25_27725.
  NADP+ => NADPH. 6-Phospho-D-gluconate + NADP+ <=> D-Ribulose 5-phosphate + CO2 + NADPH + H+ (R01528, EC 1.1.1.44). Catalysed by 6-phosphogluconate dehydrogenase: gndA (SNE25_05240).
  NADP+ => NADPH. beta-D-Glucose 6-phosphate + NADP+ <=> D-Glucono-1,5-lactone 6-phosphate + NADPH + H+ (R02736, EC 1.1.1.363, 1.1.1.49). Catalysed by glucose-6-phosphate 1-dehydrogenase: zwf (SNE25_05245).
